Chorismate biosynthesis in Candidatus Entotheonella gemina

Class: Metabolic intermediate biosynthesis. Proteins placed by automatic annotation (unreviewed entries).

Sub-pathway: chorismate from D-erythrose 4-phosphate and phosphoenolpyruvate
Step 1 of 7: 3-deoxy-7-phosphoheptulonate synthase (EC 2.5.1.54). Genes: ETSY2_21120 (W4M7X9), ETSY2_16905 (W4M7Y6)
  D-erythrose 4-phosphate + phosphoenolpyruvate + H2O = 7-phospho-2-dehydro-3-deoxy-D-arabino-heptonate + phosphate [RHEA:14717]
Step 3 of 7: 3-dehydroquinate dehydratase (EC 4.2.1.10). Genes: aroQ (ETSY2_26920, W4M3L8), aroQ (ETSY2_09845, W4MBV0)
  3-dehydroquinate = 3-dehydroshikimate + H2O [RHEA:21096]
Step 4 of 7: shikimate dehydrogenase (NADP(+)) (EC 1.1.1.25). Genes: aroE (ETSY2_33160, W4LZL1)
  shikimate + NADP(+) = 3-dehydroshikimate + NADPH + H(+) [RHEA:17737]
Step 5 of 7: shikimate kinase (EC 2.7.1.71). Genes: aroK (ETSY2_23210, W4M5B6)
  shikimate + ATP = 3-phosphoshikimate + ADP + H(+) [RHEA:13121]
Step 7 of 7: chorismate synthase (EC 4.2.3.5). Genes: ETSY2_39170 (W4LRA3)
  5-O-(1-carboxyvinyl)-3-phosphoshikimate = chorismate + phosphate [RHEA:21020]
